A KEGG organism pathway
Organism: Leucobacter allii (Prokaryotes > Bacteria > Actinomycetota > Leucobacter)
The steps and any description are KEGG's general ones. This genome's genes are matched to them by orthology.

[Genes]
- rnc (MUN78_08140): ribonuclease III [K03685; EC 3.1.26.3]
- orn (MUN78_08485): oligoribonuclease [K13288; EC 3.1.-.-]

The pathway described above: Ribosome biogenesis in eukaryotes - Leucobacter allii
KEGG pathway lall03008
Class: Genetic Information Processing > Translation
